EGFL7: predicted functional interactions
Reactome functional interaction network. Organism: Homo sapiens.

- EGFL7 has a predicted functional interaction (classifier score) with NOTCH1 (0.94), NOTCH3 (0.94), NOTCH4 (0.92).